Organism: Allium sativum
Source: MapMan bin assignment (PLAZA 5.0)

Genes assigned to this bin (1):
- Asa3G00891

MapMan bin: Nucleotide metabolism > pyrimidines > catabolism > beta-ureidopropionase (PYD3)
Identifier: 6.2.4.5
Parent bin: Nucleotide metabolism > pyrimidines > catabolism
